# Biotin metabolism - Chlamydia pecorum PV3056/3
KEGG pathway cpeo00780
Organism: Chlamydia pecorum PV3056/3 (Prokaryotes > Bacteria > Chlamydiota > Chlamydia)
The steps and any description are KEGG's general ones. This genome's genes are matched to them by orthology.
Class: Metabolism > Metabolism of cofactors and vitamins

[Biotin biosynthesis, pimeloyl-ACP/CoA => biotin (module M00123, complete in this genome)]
1) Pimeloyl-[acyl-carrier protein] => 8-Amino-7-oxononanoate. Pimeloyl-[acyl-carrier protein] + L-Alanine <=> 8-Amino-7-oxononanoate + Acyl-carrier protein + CO2 (R10124, EC 2.3.1.47). Catalysed by 8-amino-7-oxononanoate synthase: bioF (CPE1_0688), bioF1 (CPE1_0800).
2) New starting compound: Pimeloyl-CoA => 8-Amino-7-oxononanoate. Pimeloyl-CoA + L-Alanine <=> 8-Amino-7-oxononanoate + CoA + CO2 (R03210, EC 2.3.1.47). Catalysed by 8-amino-7-oxononanoate synthase: bioF, bioF1.
3) 8-Amino-7-oxononanoate => 7,8-Diaminononanoate. S-Adenosyl-L-methionine + 8-Amino-7-oxononanoate <=> S-Adenosyl-4-methylthio-2-oxobutanoate + 7,8-Diaminononanoate (R03231, EC 2.6.1.62). Catalysed by adenosylmethionine---8-amino-7-oxononanoate aminotransferase: bioA (CPE1_0690).
4) 7,8-Diaminononanoate => Dethiobiotin. ATP + 7,8-Diaminononanoate + CO2 <=> ADP + Orthophosphate + Dethiobiotin (R03182, EC 6.3.3.3). Catalysed by dethiobiotin synthetase: bioD (CPE1_0689).
5) Dethiobiotin => Biotin. Dethiobiotin + Sulfur donor + 2 S-Adenosyl-L-methionine + 2 e- + 2 H+ <=> Biotin + 2 L-Methionine + 2 5'-Deoxyadenosine (R01078, EC 2.8.1.6). Catalysed by biotin synthase: bioB (CPE1_0687).

[Pimeloyl-ACP biosynthesis, BioC-BioH pathway, malonyl-ACP => pimeloyl-ACP (module M00572, partly present)]
1) Malonyl-[acyl-carrier protein] => Malonyl-[acp] methyl ester. Reaction R09543. No gene is listed for this step.
2) Malonyl-[acp] methyl ester => 3-Ketoglutaryl-[acp] methyl ester. Malonyl-[acp] methyl ester + Malonyl-[acyl-carrier protein] <=> 3-Ketoglutaryl-[acp] methyl ester + CO2 + Acyl-carrier protein (R10115, EC 2.3.1.179). Catalysed by 3-oxoacyl-[acyl-carrier-protein] synthase II: fabF (CPE1_0807).
3) 3-Ketoglutaryl-[acp] methyl ester => 3-Hydroxyglutaryl-[acp] methyl ester. 3-Ketoglutaryl-[acp] methyl ester + NADPH + H+ <=> 3-Hydroxyglutaryl-[acp] methyl ester + NADP+ (R10116, EC 1.1.1.100). Catalysed by 3-oxoacyl-[acyl-carrier protein] reductase: fabG (CPE1_0471).
4) 3-Hydroxyglutaryl-[acp] methyl ester => Enoylglutaryl-[acp] methyl ester. 3-Hydroxyglutaryl-[acp] methyl ester <=> Enoylglutaryl-[acp] methyl ester + H2O (R10117, EC 4.2.1.59). Catalysed by 3-hydroxyacyl-[acyl-carrier-protein] dehydratase: fabZ (CPE1_0092).
5) Enoylglutaryl-[acp] methyl ester => Glutaryl-[acp] methyl ester. Enoylglutaryl-[acp] methyl ester + NADPH + H+ <=> Glutaryl-[acp] methyl ester + NADP+ (R10118, EC 1.3.1.10). Catalysed by enoyl-[acyl-carrier protein] reductase I: CPE1_0378.
6) Glutaryl-[acp] methyl ester => 3-Ketopimeloyl-[acp] methyl ester. Glutaryl-[acp] methyl ester + Malonyl-[acyl-carrier protein] <=> 3-Ketopimeloyl-[acp] methyl ester + CO2 + Acyl-carrier protein (R10119, EC 2.3.1.179). Catalysed by 3-oxoacyl-[acyl-carrier-protein] synthase II: fabF.
7) 3-Ketopimeloyl-[acp] methyl ester => 3-Hydroxypimeloyl-[acp] methyl ester. 3-Ketopimeloyl-[acp] methyl ester + NADPH + H+ <=> 3-Hydroxypimeloyl-[acp] methyl ester + NADP+ (R10120, EC 1.1.1.100). Catalysed by 3-oxoacyl-[acyl-carrier protein] reductase: fabG.
8) 3-Hydroxypimeloyl-[acp] methyl ester => Enoylpimeloyl-[acp] methyl ester. 3-Hydroxypimeloyl-[acp] methyl ester <=> Enoylpimeloyl-[acp] methyl ester + H2O (R10121, EC 4.2.1.59). Catalysed by 3-hydroxyacyl-[acyl-carrier-protein] dehydratase: fabZ.
9) Enoylpimeloyl-[acp] methyl ester => Pimeloyl-[acyl-carrier protein] methyl ester. Enoylpimeloyl-[acp] methyl ester + NADPH + H+ <=> Pimeloyl-[acyl-carrier protein] methyl ester + NADP+ (R10122, EC 1.3.1.10). Catalysed by enoyl-[acyl-carrier protein] reductase I: CPE1_0378.
10) Pimeloyl-[acyl-carrier protein] methyl ester => Pimeloyl-[acyl-carrier protein]. Reaction R09725. No gene is listed for this step.

[Further reactions]
8-Amino-7-(carboxyamino)nonanoate => Dethiobiotin. 8-Amino-7-(carboxyamino)nonanoate + ATP <=> Dethiobiotin + ADP + Orthophosphate (R12934, EC 6.3.3.3). Catalysed by dethiobiotin synthetase: bioD.
Biotin => Biotinyl-5'-AMP. ATP + Biotin <=> Diphosphate + Biotinyl-5'-AMP (R01074, EC 6.3.4.15). Catalysed by BirA family transcriptional regulator, biotin operon repressor / biotin---[acetyl-CoA-carboxylase] ligase: birA (CPE1_0859).
Biotinyl-5'-AMP => Holo-[carboxylase]. Biotinyl-5'-AMP + Apo-[carboxylase] <=> AMP + Holo-[carboxylase] (R05145, EC 6.3.4.15). Catalysed by BirA family transcriptional regulator, biotin operon repressor / biotin---[acetyl-CoA-carboxylase] ligase: birA.

[Modules complete in this genome]
Biotin biosynthesis, pimeloyl-ACP/CoA => biotin (M00123)
